Membrane bioenergetics in Terribacillus halophilus T h1
Subsystem of EMBL GEMs Terribacillus halophilus T h1, a genome-scale metabolic model of Terribacillus halophilus T h1. It holds 4 reactions and 9 genes.
The model file names no subsystems; reactions are grouped by the subsystem or pathway that their identifiers have in BiGG, VMH, KEGG or MetaCyc, so a group may be only a fragment of its pathway.

1. FMN reductase  NADPH dependent
   FMN + H+ + NADPH → NADP+ + Flavin mononucleotide reduced  (cytosol)
   Genes: WP_077310422.1

2. Menaquinol oxidase  71 protons
   2 H+ [cytosol] + 0.5 O2 [cytosol] + Menaquinol 7 [cytosol] → H2O [cytosol] + 2 H+ [extracellular space] + Menaquinone 7 [cytosol]
   Genes: WP_077310438.1 and WP_077310440.1

3. NADH dehydrogenase  Menaquinone 7  no proton
   H+ + NADH + Menaquinone 7 → NAD+ + Menaquinol 7  (cytosol)
   Genes: WP_077305547.1 or WP_077307875.1

4. Menauinol oxidase  72 protons
   4 H+ [cytosol] + 0.5 O2 [cytosol] + Menaquinol 7 [cytosol] → H2O [cytosol] + 4 H+ [extracellular space] + Menaquinone 7 [cytosol]
   Genes: WP_077307773.1 and WP_077307775.1 and WP_077307777.1 and WP_077307779.1